Organism: Oleiagrimonas soli. Proteins placed by automatic annotation (unreviewed entries).

Member: cytochrome-c oxidase (EC 7.1.1.9). Genes: LF63_0114045 (A0A099CSN0), LF63_0105515 (A0A099CV83)
  4 Fe(II)-[cytochrome c] + O2 + 8 H(+)(in) = 4 Fe(III)-[cytochrome c] + 2 H2O + 4 H(+)(out) [RHEA:11436]
Other members. Genes: LF63_0105505 (A0A099CW23)

Pathway: oxidative phosphorylation (energy metabolism) in Oleiagrimonas soli.
